One subsystem of 699240.12 (emmamglass/Bacterial_Pathogens_GENRE_Database), a genome-scale metabolic model of Candidatus Lachnocurva vaginae: 11 reactions and 10 genes.
The model file names no subsystems; reactions are grouped by the subsystem or pathway that their identifiers have in BiGG, VMH, KEGG or MetaCyc, so a group may be only a fragment of its pathway.
The model names genes by KEGG entries, such as tex:Teth514_1176. These are probably homologs, not this organism's own genes.

- UDP-MurNAc + NADP ⇌ NADPH + H+ + UDP-N-acetylglucosamine enolpyruvate in the cytosol. UDP-N-acetylmuramate:NADP+ oxidoreductase (EC 1.1.1.158, 1.3.1.98), encoded by tex:Teth514_1176.
- UDP-MurNAc + NAD ⇌ NADH + H+ + UDP-N-acetylglucosamine enolpyruvate in the cytosol. UDP-N-acetylmuramate:NADP+ oxidoreductase (EC 1.1.1.158, 1.3.1.98), encoded by tex:Teth514_1176.
- H2O ⇌ N-Acetyl-D-glucosaminide in the cytosol. [1,4-(N-Acetyl-beta-D-glucosaminyl)]n glycanohydrolase (EC 3.2.1.14), encoded by tje:TJEJU_0922 or roc:HF520_08005.
- H2O → N-Acetyl-beta-D-glucosamine in the cytosol. [1,4-(N-Acetyl-beta-D-glucosaminyl)]n glycanohydrolase (EC 3.2.1.14), encoded by tje:TJEJU_0922 or roc:HF520_08005.
- N-Acetyl-D-glucosamine 6-phosphate + H2O ⇌ Acetate + D-Glucosamine phosphate in the cytosol. N-Acetyl-D-glucosamine-6-phosphate amidohydrolase (EC 3.5.1.25), encoded by adc:FOC79_04805.
- D-Glucosamine phosphate ⇌ D-Glucosamine1-phosphate in the cytosol. Phosphoglucosamine Mutase (EC 5.4.2.10), encoded by pxv:FXF36_03470.
- D-Glucosamine1-phosphate + Acetyl-CoA → CoA + H+ + N-Acetyl-D-glucosamine1-phosphate in the cytosol. Glucosamine-1-Phosphate N-Acetyltransferase (EC 2.3.1.157), encoded by deh:cbdbA499.
- N-Acetyl-D-glucosamine1-phosphate + UTP ⇌ PPi + UDP-N-acetylglucosamine in the cytosol. Udp-N-Acetylglucosamine Diphosphorylase (EC 2.7.7.23), encoded by deh:cbdbA499 or anr:Ana3638_20985.
- UDP-N-acetylglucosamine + Phosphoenolpyruvate → UDP-N-acetylglucosamine enolpyruvate + Phosphate in the cytosol. Phosphoenolpyruvate:Udp-N-Acetyl-D-Glucosamine 1-Carboxyvinyl-Transferase (EC 2.5.1.7), encoded by ica:Intca_1916 or rho:RHOM_02245.
- UDP-N-acetylglucosamine ⇌ UDP-N-acetyl-D-mannosamine in the cytosol. UDP-N-acetyl-D-glucosamine 2-epimerase (EC 5.1.3.14), no gene assigned.
- H2O + D-Glucosamine phosphate ⇌ NH3 + 6-O-phosphonato-beta-D-fructofuranose in the cytosol. D-Glucosamine-6-Phosphate Aminohydrolase (Ketol Isomerizing) (EC 3.5.99.6), encoded by jeh:EJN90_07030.

Subsystem: Amino sugar and nucleotide sugar metabolism